putrescine biosynthesis I

Organism: Zea mays CML333
Source: MaizeGDB_E2P2_CML333 E2P2 pathway table (computationally predicted pathway/genome database)

Reactions in order:
1. L-arginine + H+ => agmatine + CO2 (EC 4.1.1.19; ARGDECARBOX-RXN; location: periplasm (sensu Gram-negative Bacteria), cytosol)
   enzyme: arginine decarboxylase, encoded by Zm00026ab064530, Zm00026ab186870, Zm00026ab381170
2. agmatine + H2O => putrescine + urea (EC 3.5.3.11; AGMATIN-RXN)
   no enzyme is linked to this step in the database

Genes (3): Zm00026ab064530, Zm00026ab186870, Zm00026ab381170

Identifier: PWY-40
Pathway class: Putrescine Biosynthesis
Linked pathways: putrescine -> spermidine biosynthesis I
Evidence in the reference record: experimental

Summary (from the reference record of this pathway):
Putrescine can be produced by sequential activities of two enzymes, arginine decarboxylase and agmatinase. Until recently there was no evidence for the presence of this route in plants. There was no characterized agmatinase from plant genomes. Plant arginase, however, are phylogenetically more related to bacterial agmatinase. The Arabidopsis genome has two copies of arginase, ARGAH1 and ARGAH2. Co-transformation of ARGAH1 or ARGAH2 with the Arabidopsis arginine decarboxylase ACD2 was able to complement a yeast putrescine mutant. Further more, agmatinase activity at low substrate concentration was detected in ARGAH2 in an in vitro enzyme assay. Both ARGAH2 and ACD2 were shown to locate in the chloroplast. The two genes were co-expressed under stress conditions such as drought, oxidative stress, wounding, and methyl jasmonate treatments. All together the evidence suggests the presence of this putrescine biosynthesis route in Arabidopsis chloroplasts[PMID 28716421].
